Pyrimidine metabolism - Stratiformator vulcanicus
KEGG pathway svp00240
Organism: Stratiformator vulcanicus (Prokaryotes > Bacteria > Planctomycetota > Stratiformator)
The steps and any description are KEGG's general ones. This genome's genes are matched to them by orthology.
Only part of this genome's gene assignments is listed here.
Class: Metabolism > Nucleotide metabolism

## Pyrimidine ribonucleotide biosynthesis, UMP => UDP/UTP,CDP/CTP (module M00052, complete in this genome)
1. UMP <=> UDP. ATP + UMP <=> ADP + UDP (R00158, EC 2.7.4.22). Catalysed by uridylate kinase: pyrH (Pan189_01520).
2. UDP <=> UTP. ATP + UDP <=> ADP + UTP (R00156, EC 2.7.4.6). Catalysed by nucleoside-diphosphate kinase: ndk (Pan189_38130).
3. UTP => CTP. ATP + UTP + Ammonia <=> ADP + Orthophosphate + CTP (R00571, EC 6.3.4.2). Catalysed by CTP synthase: pyrG (Pan189_20060). Alternatively: ATP + UTP + L-Glutamine + H2O <=> ADP + Orthophosphate + CTP + L-Glutamate (R00573, EC 6.3.4.2). Catalysed by CTP synthase: pyrG.
4. CTP <=> CDP. ATP + CDP <=> ADP + CTP (R00570, EC 2.7.4.6). Catalysed by nucleoside-diphosphate kinase: ndk.

## Deoxyribonucleotide biosynthesis, ADP/GDP/CDP/UDP => dATP/dGTP/dCTP/dUTP (module M00053, complete in this genome)
1. ADP => dADP. dADP + Thioredoxin disulfide + H2O <=> Thioredoxin + ADP (R02017, EC 1.17.4.1). Catalysed by ribonucleoside-diphosphate reductase alpha chain: nrdA (Pan189_01510); ribonucleoside-diphosphate reductase beta chain: nrdB (Pan189_01480).
2. dADP => dATP. ATP + dADP <=> ADP + dATP (R01137, EC 2.7.4.6). Catalysed by nucleoside-diphosphate kinase: ndk.
3. New starting compound: GDP => dGDP. dGDP + Thioredoxin disulfide + H2O <=> GDP + Thioredoxin (R02019, EC 1.17.4.1). Catalysed by ribonucleoside-diphosphate reductase alpha chain: nrdA; ribonucleoside-diphosphate reductase beta chain: nrdB.
4. dGDP => dGTP. ATP + dGDP <=> ADP + dGTP (R01857, EC 2.7.4.6). Catalysed by nucleoside-diphosphate kinase: ndk.
5. New starting compound: CDP => dCDP. dCDP + Thioredoxin disulfide + H2O <=> Thioredoxin + CDP (R02024, EC 1.17.4.1). Catalysed by ribonucleoside-diphosphate reductase alpha chain: nrdA; ribonucleoside-diphosphate reductase beta chain: nrdB.
6. dCDP <=> dCTP. ATP + dCDP <=> ADP + dCTP (R02326, EC 2.7.4.6). Catalysed by nucleoside-diphosphate kinase: ndk.
7. New starting compound: UDP => dUDP. dUDP + Thioredoxin disulfide + H2O <=> Thioredoxin + UDP (R02018, EC 1.17.4.1). Catalysed by ribonucleoside-diphosphate reductase alpha chain: nrdA; ribonucleoside-diphosphate reductase beta chain: nrdB.
8. dUDP <=> dUTP. ATP + dUDP <=> ADP + dUTP (R02331, EC 2.7.4.6). Catalysed by nucleoside-diphosphate kinase: ndk.

## De novo pyrimidine biosynthesis, glutamine (+ PRPP) => UMP (module M00051, partly present)
1. L-Glutamine => Carbamoyl phosphate. 2 ATP + L-Glutamine + HCO3- + H2O <=> 2 ADP + Orthophosphate + L-Glutamate + Carbamoyl phosphate (R00575, EC 6.3.5.5). Catalysed by carbamoyl-phosphate synthase large subunit: carB (Pan189_02190); carbamoyl-phosphate synthase small subunit: carA (Pan189_38120).
2. Carbamoyl phosphate => N-Carbamoyl-L-aspartate. Carbamoyl phosphate + L-Aspartate <=> Orthophosphate + N-Carbamoyl-L-aspartate (R01397, EC 2.1.3.2). Catalysed by aspartate carbamoyltransferase catalytic subunit: pyrB (Pan189_24390).
3. N-Carbamoyl-L-aspartate <=> (S)-Dihydroorotate. (S)-Dihydroorotate + H2O <=> N-Carbamoyl-L-aspartate (R01993, EC 3.5.2.3). Catalysed by dihydroorotase: allB (Pan189_21380), pyrC (Pan189_24400).
4. (S)-Dihydroorotate <=> Orotate. (S)-Dihydroorotate + NAD+ <=> Orotate + H+ + NADH (R01869, EC 1.3.1.14). Catalysed by dihydroorotate dehydrogenase electron transfer subunit: pyrK (Pan189_16830); dihydroorotate dehydrogenase (NAD+) catalytic subunit: pyrD (Pan189_14350).
5. Orotate + 5-Phospho-alpha-D-ribose 1-diphosphate <=> Orotidine 5'-phosphate. Orotidine 5'-phosphate + Diphosphate <=> Orotate + 5-Phospho-alpha-D-ribose 1-diphosphate (R01870, EC 2.4.2.10). Catalysed by orotate phosphoribosyltransferase: pyrE (Pan189_22810).
6. Orotidine 5'-phosphate => UMP. Orotidine 5'-phosphate <=> UMP + CO2 (R00965, EC 4.1.1.23). Catalysed by orotidine-5'-phosphate decarboxylase: Pan189_39390.

## Pyrimidine deoxyribonucleotide biosynthesis, UDP => dTTP (module M00938, partly present)
1. UDP => dUDP. Reaction R02018 (nrdA, nrdB), as in step 7 of module M00053.
2. dUDP <=> dUTP. Reaction R02331 (ndk), as in step 8 of module M00053.
3. dUTP => dUMP. Reaction R02100.
4. dUMP => dTMP. 5,10-Methylenetetrahydrofolate + dUMP + NADPH + H+ <=> Tetrahydrofolate + dTMP + NADP+ (R06613, EC 2.1.1.148). Catalysed by thymidylate synthase (FAD): thyX (Pan189_31580).
5. dTMP => dTDP. ATP + dTMP <=> ADP + dTDP (R02094, EC 2.7.4.9). Catalysed by dTMP kinase: tmk (Pan189_29020).
6. dTDP <=> dTTP. ATP + dTDP <=> ADP + dTTP (R02093, EC 2.7.4.6). Catalysed by nucleoside-diphosphate kinase: ndk.

## Further reactions
- UMP => Uridine. UMP + H2O <=> Uridine + Orthophosphate (R00963, EC 3.1.3.5). Catalysed by 5'/3'-nucleotidase: surE (Pan189_17380).
- dUMP => dUDP. ATP + dUMP <=> ADP + dUDP (R02098, EC 2.7.4.9). Catalysed by dTMP kinase: tmk.
- dUMP => Deoxyuridine. dUMP + H2O <=> Deoxyuridine + Orthophosphate (R02102, EC 3.1.3.5). Catalysed by 5'/3'-nucleotidase: surE.
- dTMP => Thymidine. dTMP + H2O <=> Thymidine + Orthophosphate (R01569, EC 3.1.3.5). Catalysed by 5'/3'-nucleotidase: surE.
- dTTP => dTMP. dTTP + H2O <=> dTMP + Diphosphate (R11323, EC 3.6.1.9, 3.6.1.-). Catalysed by nucleoside triphosphate diphosphatase: mazG (Pan189_40650); nucleoside triphosphate pyrophosphatase: yhdE (Pan189_31430).
- UTP => UMP. UTP + H2O <=> UMP + Diphosphate (R00662, EC 3.6.1.9, 3.6.1.-). Catalysed by nucleoside triphosphate diphosphatase: mazG; nucleoside triphosphate pyrophosphatase: yhdE.
- CTP => CMP. CTP + H2O <=> CMP + Diphosphate (R00515, EC 3.6.1.9, 3.6.1.-). Catalysed by nucleoside triphosphate diphosphatase: mazG; nucleoside triphosphate pyrophosphatase: yhdE.
- CMP => Cytidine. CMP + H2O <=> Cytidine + Orthophosphate (R00511, EC 3.1.3.5). Catalysed by 5'/3'-nucleotidase: surE.
- CMP <=> CDP. ATP + CMP <=> ADP + CDP (R00512, EC 2.7.4.25). Catalysed by CMP/dCMP kinase: cmk (Pan189_16440).
- dCMP => Deoxycytidine. dCMP + H2O <=> Deoxycytidine + Orthophosphate (R01664, EC 3.1.3.5). Catalysed by 5'/3'-nucleotidase: surE.
- dCMP <=> dCDP. ATP + dCMP <=> ADP + dCDP (R01665, EC 2.7.4.25). Catalysed by CMP/dCMP kinase: cmk.
- 2'-Deoxy-5-hydroxymethylcytidine-5'-diphosphate => 2'-Deoxy-5-hydroxymethylcytidine-5'-triphosphate. 2'-Deoxy-5-hydroxymethylcytidine-5'-diphosphate + ATP <=> 2'-Deoxy-5-hydroxymethylcytidine-5'-triphosphate + ADP (R00139, EC 2.7.4.6). Catalysed by nucleoside-diphosphate kinase: ndk.
- dCTP => dUTP. dCTP + H2O <=> dUTP + Ammonia (R02325, EC 3.5.4.13). Catalysed by dCTP deaminase: dcd_1 (Pan189_03160), dcd_2 (Pan189_18760).
- 3'-UMP => Uridine. 3'-UMP + H2O <=> Uridine + Orthophosphate (R01877, EC 3.1.3.6). Catalysed by 5'/3'-nucleotidase: surE.
- 3'-CMP => Cytidine. 3'-CMP + H2O <=> Cytidine + Orthophosphate (R02370, EC 3.1.3.6). Catalysed by 5'/3'-nucleotidase: surE.

## Modules complete in this genome
- Pyrimidine ribonucleotide biosynthesis, UMP => UDP/UTP,CDP/CTP (M00052)
- Deoxyribonucleotide biosynthesis, ADP/GDP/CDP/UDP => dATP/dGTP/dCTP/dUTP (M00053)
